Energy Metabolism in Pseudospirillum japonicum DSM 7165
Subsystem of EMBL GEMs Pseudospirillum japonicum DSM 7165, a genome-scale metabolic model of Pseudospirillum japonicum DSM 7165. It holds 4 reactions and 1 gene.
The model file names no subsystems; reactions are grouped by the subsystem or pathway that their identifiers have in BiGG, VMH, KEGG or MetaCyc, so a group may be only a fragment of its pathway.

- 2 Fe3+ [extracellular space] + Ubiquinol [cytosol] → 2 Fe2+ [extracellular space] + 2 H+ [extracellular space] + Ubiquinone [cytosol]. Quinon:iron(III) oxidoreductase, no gene assigned.
- 4 H+ [cytosol] + 0.5 O2 [cytosol] + 2 Ferrocytochrome C [cytosol] → H2O [cytosol] + 2 H+ [periplasm] + 2 Ferricytochrome c [cytosol]. Cytochrome-c oxidase (2 protons translocated) periplasm (EC 1.9.3.1), no gene assigned.
- Ferrocytochrome c C42H53FeN8O6S2 + Ferricytochrome c ⇌ Ferricytochrome b + Ferrocytochrome C in the cytosol. Cytochrome b Cytochrome c electron transfer, encoded by WP_093311981.1.
- Menaquinol 8 [cytosol] + 2 Ferricytochrome b [cytosol] → Menaquinone 8 [cytosol] + 2 H+ [periplasm] + 2 Ferrocytochrome c C42H53FeN8O6S2 [cytosol]. Cytochrome b Menaquinone oxidoreductase, no gene assigned.